MapMan bin: Polyamine metabolism > polyamine conjugation > polyamine N-acetyltransferase (NATA)
Species: Cucumis sativus L.
Database: MapMan bin assignment (PLAZA 5.0)
Identifier: 8.4.3
Parent bin: Polyamine metabolism > polyamine conjugation

Genes assigned to this bin (3):
- CsaV3_5G036190
- CsaV3_5G036180
- CsaV3_5G036170
